Pathway: type 1 diabetes mellitus pathway
Species: Pan paniscus
Database: Rat Genome Database Pathway Ontology annotations
Description: Diabetes mellitus is characterized by abnormally high levels of glucose in the blood. Hereditary and environmental factors are likely contributors but the exact mechanisms are not well understood. The type 1 diabetes mellitus pathway involves alterations in immune response pathways resulting in destruction of the insulin-producing beta cells.
Identifier: PW:0000239
Synonyms: IDDM pathway; insulin-dependent diabetes mellitus pathway
Parent terms: is a diabetes mellitus pathway; is a immune system disease pathway
Evidence codes: ISO sequence orthology

Genes annotated directly (1):
- ALOX15 (arachidonate 15-lipoxygenase): ISO PMID:17940120
